Pathway: Bacterial chemotaxis - Ectopseudomonas khazarica
KEGG pathway pkh02030
Organism: Ectopseudomonas khazarica (Prokaryotes > Bacteria > other Gammaproteobacteria > Ectopseudomonas)
Derived from the reference map by orthology, which does not show that the pathway is active here.
Only part of this genome's gene assignments is listed here.
Class: Cellular Processes > Cell motility

## Interactions and regulation (reference wiring, genes placed by orthology)
Key: -> activation, -| inhibition, => induced expression, =| repressed expression, --- binding, -+- dissociation, ..> indirect effect, -/- lost interaction, ... state change.
JLK41_16050 [cheA]/JLK41_22905 [cheA] -> JLK41_16060 [cheY]; JLK41_00685 [cheB]/JLK41_16045 [cheB]/JLK41_22940 [cheB] (phosphorylation)
JLK41_00685 [cheB]/JLK41_16045 [cheB]/JLK41_22940 [cheB] -> JLK41_04165 [mcp] group (JLK41_04165 [mcp], JLK41_06040 [mcp], JLK41_10505 [mcp], JLK41_11610 [mcp], JLK41_13100 [mcp], JLK41_13170 [mcp], JLK41_18315 [mcp]); JLK41_15640 [aer] (demethylation, inhibition)
JLK41_15640 [aer] -> the complex of JLK41_22915 [cheW] + JLK41_16050 [cheA]/JLK41_22905 [cheA]
JLK41_04165 [mcp] group -> the complex of JLK41_22915 [cheW] + JLK41_16050 [cheA]/JLK41_22905 [cheA]
JLK41_16060 [cheY] ..> the complex of fliN + fliG
the complex of fliN + fliG ..> the complex of motA/JLK41_16040 [motA] + motB/motD/JLK41_00795 [motB]
JLK41_22935 [cheD] -> JLK41_04165 [mcp] group; JLK41_15640 [aer]
cheR/JLK41_00680 [cheR]/JLK41_22930 [cheR] -> JLK41_04165 [mcp] group; JLK41_15640 [aer] (methylation, inhibition)
fliN -| JLK41_16060 [cheY] (dephosphorylation)
Maltose -> malE
D-Ribose -> JLK41_03510 [rbsB]
Dipeptide -> JLK41_04415 [dppA]/JLK41_04420 [dppA]/JLK41_24050 [dppA]

## Genes
JLK41_00680: protein-glutamate O-methyltransferase CheR [K00575; EC 2.1.1.80]
cheR (JLK41_16350): protein-glutamate O-methyltransferase CheR [K00575; EC 2.1.1.80]
JLK41_22930: protein-glutamate O-methyltransferase CheR [K00575; EC 2.1.1.80]
fliG (JLK41_16160): flagellar motor switch protein FliG [K02410]
fliG (JLK41_24250): flagellar motor switch protein FliG [K02410]
fliN (JLK41_16110): flagellar motor switch protein FliN [K02417]
fliN (JLK41_24275): flagellar motor switch protein FliN [K02417]
motA (JLK41_00790): flagellar motor stator protein MotA [K02556]
motA (JLK41_03185): flagellar motor stator protein MotA [K02556]
JLK41_16040: flagellar motor protein [K02556]
JLK41_00795: OmpA family protein [K02557]
motB (JLK41_03190): flagellar motor protein MotB [K02557]
motD (JLK41_16035): flagellar motor protein MotD [K02557]
JLK41_04165: methyl-accepting chemotaxis protein [K03406]
JLK41_06040: transporter substrate-binding domain-containing protein [K03406]
JLK41_10505: methyl-accepting chemotaxis protein [K03406]
JLK41_11610: methyl-accepting chemotaxis protein [K03406]
JLK41_13100: methyl-accepting chemotaxis protein [K03406]
JLK41_13170: methyl-accepting chemotaxis protein [K03406]
JLK41_18315: methyl-accepting chemotaxis protein [K03406]
JLK41_16050: chemotaxis protein CheA [K03407; EC 2.7.13.3]
JLK41_22905: chemotaxis protein CheA [K03407; EC 2.7.13.3]
JLK41_22915: chemotaxis protein CheW [K03408]
JLK41_22935: chemotaxis protein CheD [K03411; EC 3.5.1.44]
JLK41_00685: chemotaxis protein CheB [K03412; EC 3.1.1.61, 3.5.1.44]
JLK41_16045: chemotaxis response regulator protein-glutamate methylesterase [K03412; EC 3.1.1.61, 3.5.1.44]
JLK41_22940: chemotaxis response regulator protein-glutamate methylesterase [K03412; EC 3.1.1.61, 3.5.1.44]
JLK41_16060: chemotaxis response regulator CheY [K03413]
JLK41_15640: methyl-accepting chemotaxis protein [K03776]
malE (JLK41_13080): maltose/maltodextrin ABC transporter substrate-binding protein MalE [K10108]
malE (JLK41_13115): maltose/maltodextrin ABC transporter substrate-binding protein MalE [K10108]
JLK41_03510: substrate-binding domain-containing protein [K10439]
JLK41_04415: ABC transporter substrate-binding protein [K12368]
JLK41_04420: ABC transporter substrate-binding protein [K12368]
JLK41_24050: ABC transporter substrate-binding protein [K12368]
